PlantSEED subsystem: Isoprenoid biosynthesis, mevalonate branch

Organism: Erythranthe guttata. PlantSEED functional roles with their genes and reactions; genes were assigned by protein similarity to curated Arabidopsis enzymes.

Acetyl-CoA acetyltransferase (EC 2.3.1.9)
  genes: Migut.N02259.1, Migut.N00341.1, Migut.M00052.1, Migut.M01447.1
  2 Acetyl-CoA <=> CoA + Acetoacetyl-CoA
Hydroxymethylglutaryl-CoA synthase (EC 2.3.3.10)
  genes: Migut.A00913.1
  H2O + Acetyl-CoA + Acetoacetyl-CoA => CoA + H+ + HMG-CoA
Hydroxymethylglutaryl-CoA reductase (EC 1.1.1.34)
  genes: Migut.N02990.1, Migut.C00353.1, Migut.N01365.1
  2 NADP + CoA + Mevalonic acid <=> 2 NADPH + 2 H+ + HMG-CoA
Mevalonate kinase (EC 2.7.1.36)
  genes: Migut.N01997.1
  ATP + Mevalonic acid <=> ADP + H+ + 5-phosphomevalonate
Phosphomevalonate kinase (EC 2.7.4.2)
  genes: Migut.E01323.1, Migut.A00606.1
  ATP + H+ + 5-phosphomevalonate <=> ADP + 5-diphosphomevalonate
Diphosphomevalonate decarboxylase (EC 4.1.1.33)
  genes: Migut.F00911.1
  ATP + 5-diphosphomevalonate => ADP + Phosphate + CO2 + H+ + Isopentenyldiphosphate
Isopentenyl-diphosphate delta-isomerase (EC 5.3.3.2)
  genes: Migut.F01872.1, Migut.F02135.1
  Isopentenyldiphosphate <=> DMAPP

Class: Cofactors

MetaCyc pathways covered: mevalonate pathway I